Urea cycle in Aeromonas caviae FDAARGOS 75
Subsystem of AGORA2 Aeromonas caviae FDAARGOS 75, a genome-scale metabolic model of Aeromonas caviae FDAARGOS 75, version 2.01. It holds 5 reactions and 7 genes.

reaction | equation | compartment | EC | gene rule | PMID
N-acetylglutamate synthase | Acetyl-CoA + L-glutamate -> N-acetyl-L-glutamate(2-) + CoA + H+ | cytosol | 2.3.1.1 | Aeromonas_caviae_FDAARGOS_75__.RAST.CDS.2773 or Aeromonas_caviae_FDAARGOS_75__.RAST.CDS.3410 | -
Acetylornithine deacetylase, reversible | N(2)-acetyl-L-ornithine + H2O <-> Acetate + Ornithine | cytosol | 3.5.1.14, 3.5.1.16 | Aeromonas_caviae_FDAARGOS_75__.RAST.CDS.191 or Aeromonas_caviae_FDAARGOS_75__.RAST.CDS.3723 | -
ornithine carbamoyltransferase | Carbamoyl phosphate + Ornithine <-> L-citrulline + H+ + phosphate | cytosol | 2.1.3.3 | Aeromonas_caviae_FDAARGOS_75__.RAST.CDS.998 or Aeromonas_caviae_FDAARGOS_75__.RAST.CDS.188 | -
N-acetyl-g-glutamyl-phosphate reductase | 2-acetamido-5-oxopentanoate + NADP+ + phosphate <-> N-acetyl-L-gamma-glutamyl phosphate(3-) + H+ + NADPH | cytosol | 1.2.1.38 | Aeromonas_caviae_FDAARGOS_75__.RAST.CDS.190 | -
L-Glutamate 5-Semialdehyde Dehydratase (Spontaneous) | L-Glutamate 5-semialdehyde -> 1-Pyrroline-5-carboxylate + H2O + H+ | cytosol | - | - | -

Genes: Aeromonas_caviae_FDAARGOS_75__.RAST.CDS.2773, Aeromonas_caviae_FDAARGOS_75__.RAST.CDS.3410, Aeromonas_caviae_FDAARGOS_75__.RAST.CDS.191, Aeromonas_caviae_FDAARGOS_75__.RAST.CDS.3723, Aeromonas_caviae_FDAARGOS_75__.RAST.CDS.190, Aeromonas_caviae_FDAARGOS_75__.RAST.CDS.998, Aeromonas_caviae_FDAARGOS_75__.RAST.CDS.188